Solute transport > carrier-mediated transport > ZIP family > metal cation transporter (ZIP13)
Panicum hallii, MapMan bin assignment (PLAZA 5.0)

Identifier: 24.2.11.2
Parent bin: Solute transport > carrier-mediated transport > ZIP family

Genes assigned to this bin (1):
- Pahal.9G009900
